Pathway: Cationic antimicrobial peptide (CAMP) resistance - Psychromonas ingrahamii
KEGG pathway pin01503
Organism: Psychromonas ingrahamii (Prokaryotes > Bacteria > other Gammaproteobacteria > Psychromonas)
Derived from the reference map by orthology, which does not show that the pathway is active here.
Class: Human Diseases > Drug resistance: antimicrobial

Interactions and regulation (reference wiring, genes placed by orthology)
  Key: -> activation, -| inhibition, => induced expression, =| repressed expression, --- binding, -+- dissociation, ..> indirect effect, -/- lost interaction, ... state change.
  C18G peptide -> Ping_0281 [phoQ]
  Ping_0281 [phoQ] -> Ping_0282 [phoP]
  Ping_2192 [sapA] --- Ping_2193 [sapB]
  Ping_2195 [sapD] --- Ping_2193 [sapB]
  Ping_2196 [sapF] --- sapC
  hlyD/Ping_0664 [acrA]/Ping_3475 [acrA] --- Ping_0473 [acrB]/Ping_0663 [acrB]/Ping_3476 [acrB]
  the complex of hlyD/Ping_0664 [acrA]/Ping_3475 [acrA] + Ping_0473 [acrB]/Ping_0663 [acrB]/Ping_3476 [acrB] --- Ping_3360 [tolC]
  Ping_2964 [lpxA] -> KDO2-lipid A

Genes
  Ping_0281: sensor histidine kinase with ATPase domain [K07637; EC 2.7.13.3]
  Ping_0282: two component transcriptional regulator, winged helix family [K07660]
  Ping_1454: phosphatidylethanolamine:Kdo2-lipid A phosphoethanolamine transferase [K03760; EC 2.7.8.43]
  Ping_2192: ABC dipeptide transporter extracellular solute-binding protein, family 5 [K19226]
  Ping_2193: peptide ABC transporter, protein inner membrane binding component [K19227]
  sapC (Ping_2194): peptide ABC transporter, protein inner membrane binding component SapC [K19228]
  Ping_2195: ABC oligopeptide/dipeptide transporter ATP-binding protein [K19229]
  Ping_2196: ABC transporter ATP-binding protein predicted for antimicrobial peptide [K19230]
  Ping_3241: N-acetylmuramoyl-L-alanine amidase [K01448; EC 3.5.1.28]
  Ping_2622: Peptidoglycan-binding LysM:ErfK/YbiS/YcfS/YnhG protein [K19236]
  Ping_0557: thiol:disulfide interchange protein DsbA [K03673; EC 1.8.4.15]
  Ping_3156: thiol:disulfide interchange protein DsbA [K03673; EC 1.8.4.15]
  Ping_3620: thiol:disulfide interchange protein DsbA [K03673; EC 1.8.4.15]
  hlyD (Ping_0472): Secretion protein HlyD [K03585]
  Ping_0664: efflux transporter, RND family, MFP subunit [K03585]
  Ping_3475: Secretion protein HlyD-like protein [K03585]
  Ping_0473: acriflavin resistance protein [K18138]
  Ping_0663: acriflavin resistance protein [K18138]
  Ping_3476: acriflavin resistance protein [K18138]
  Ping_3360: type I secretion outer membrane protein, TolC family protein [K12340]
  Ping_2964: acyl-[acyl-carrier-protein]--UDP-N-acetylglucosamine O-acyltransferase [K00677; EC 2.3.1.129]
